A KEGG organism pathway
Organism: Neisseria dentiae (Prokaryotes > Bacteria > Betaproteobacteria > Neisseria)
Genes are placed on KEGG's reference pathway by orthology. The organism may not use every step.

Reactions:
* L-Leucine <=> 4-Methyl-2-oxopentanoate. L-Leucine + 2-Oxoglutarate <=> 4-Methyl-2-oxopentanoate + L-Glutamate (R01090, EC 2.6.1.42). Catalysed by branched-chain amino acid aminotransferase: ilvE (H3L92_05495).
* Enzyme N6-(dihydrolipoyl)lysine => Enzyme N6-(lipoyl)lysine. Enzyme N6-(dihydrolipoyl)lysine + NAD+ <=> Enzyme N6-(lipoyl)lysine + NADH + H+ (R07618, EC 1.8.1.4). Catalysed by dihydrolipoyl dehydrogenase: H3L92_02095, lpdA (H3L92_05800), lpdA (H3L92_07505).
* Acetyl-CoA <=> Acetoacetyl-CoA. 2 Acetyl-CoA <=> CoA + Acetoacetyl-CoA (R00238, EC 2.3.1.9). Catalysed by acetyl-CoA C-acetyltransferase: H3L92_00020.
* (S)-3-Hydroxyisobutyrate <=> (S)-Methylmalonate semialdehyde. (S)-3-Hydroxyisobutyrate + NAD+ <=> (S)-Methylmalonate semialdehyde + NADH + H+ (R05066, EC 1.1.1.31). Catalysed by 3-hydroxyisobutyrate dehydrogenase: mmsB (H3L92_05940).
* (S)-Methylmalonate semialdehyde => Methylmalonate. (S)-Methylmalonate semialdehyde + NAD+ + H2O <=> Methylmalonate + NADH + H+ (R03869, EC 1.2.1.3). Catalysed by aldehyde dehydrogenase (NAD+): H3L92_11990.
* L-Valine <=> 3-Methyl-2-oxobutanoic acid. L-Valine + 2-Oxoglutarate <=> 3-Methyl-2-oxobutanoic acid + L-Glutamate (R01214, EC 2.6.1.42). Catalysed by branched-chain amino acid aminotransferase: ilvE.
* 2-Methyl-3-oxopropanoate => Propanoyl-CoA. 2-Methyl-3-oxopropanoate + CoA + NAD+ <=> Propanoyl-CoA + CO2 + NADH + H+ (R00922, EC 1.2.1.27). Catalysed by malonate-semialdehyde dehydrogenase (acetylating) / methylmalonate-semialdehyde dehydrogenase: H3L92_05915.
* L-Isoleucine <=> (S)-3-Methyl-2-oxopentanoic acid. L-Isoleucine + 2-Oxoglutarate <=> (S)-3-Methyl-2-oxopentanoic acid + L-Glutamate (R02199, EC 2.6.1.42). Catalysed by branched-chain amino acid aminotransferase: ilvE.

Other genes on the map:
* H3L92_00030: CoA transferase subunit
* H3L92_00025: CoA transferase subunit

The pathway described above: Valine, leucine and isoleucine degradation - Neisseria dentiae
KEGG pathway ndn00280
Class: Metabolism > Amino acid metabolism
